Pathway: Penicillin and cephalosporin biosynthesis - Secundilactobacillus malefermentans
KEGG pathway lmae00311
Organism: Secundilactobacillus malefermentans (Prokaryotes > Bacteria > Bacilli > Secundilactobacillus)
Derived from the reference map by orthology, which does not show that the pathway is active here.
Only part of this genome's gene assignments is listed here.
Class: Metabolism > Biosynthesis of other secondary metabolites

Reactions
  Penicillin => 6-Aminopenicillanate. Penicillin + H2O <=> Carboxylate + 6-Aminopenicillanate (R02170, EC 3.5.1.11). Catalysed by penicillin V amidase: FGL90_05405.
  Penicillin => Penicilloic acid. Penicillin + H2O <=> Penicilloic acid (R06363, EC 3.5.2.6). Catalysed by beta-lactamase class A: FGL90_00860, FGL90_02160, FGL90_06110.
